Organism: Flavobacterium luteum. Proteins placed by automatic annotation (unreviewed entries).

Sub-pathway: S-adenosyl-L-methionine from L-methionine
Step 1 of 1: methionine adenosyltransferase (EC 2.5.1.6). Genes: metK (F6464_13285, A0A7J5A9X2)
  L-methionine + ATP + H2O = S-adenosyl-L-methionine + phosphate + diphosphate [RHEA:21080]

Pathway: S-adenosyl-L-methionine biosynthesis (amino-acid biosynthesis) in Flavobacterium luteum.
